MapMan bin: Lipid metabolism > sphingolipid biosynthesis > serine C-palmitoyltransferase complex
Species: Dioscorea dumetorum
Database: MapMan bin assignment (PLAZA 5.0)
Identifier: 5.4.1
Parent bin: Lipid metabolism > sphingolipid biosynthesis
Child terms with annotated genes: Lipid metabolism > sphingolipid biosynthesis > serine C-palmitoyltransferase complex > catalytic subunit LCB1 (4); Lipid metabolism > sphingolipid biosynthesis > serine C-palmitoyltransferase complex > catalytic subunit LCB2 (3); Lipid metabolism > sphingolipid biosynthesis > serine C-palmitoyltransferase complex > small regulatory subunit ssSPT (2)

Lipid metabolism > sphingolipid biosynthesis > serine C-palmitoyltransferase complex > catalytic subunit LCB1 (4):
- DDU002G0518
- DDU102G0309
- DDU897G0005
- DDU900G0016

Lipid metabolism > sphingolipid biosynthesis > serine C-palmitoyltransferase complex > catalytic subunit LCB2 (3):
DDU049G0034, DDU806G0011, DDU606G0006

Lipid metabolism > sphingolipid biosynthesis > serine C-palmitoyltransferase complex > small regulatory subunit ssSPT (2):
DDU917G0009, DDU914G0016
